Organism: Coffea canephora
Source: MapMan bin assignment (PLAZA 5.0)

Genes assigned to this bin (1):
- Cc01_g16540

MapMan bin: Coenzyme metabolism > tetrahydrofolate metabolism > pterin biosynthesis > GTP-cyclohydrolase (GCH1)
Identifier: 7.5.2.1
Parent bin: Coenzyme metabolism > tetrahydrofolate metabolism > pterin biosynthesis
